Naumovozyma_castellii (Yeast-Species-GEMs, models): beta-Alanine metabolism
Organism: Naumovozyma castellii
18 reactions and 15 genes.

1. aldehyde dehydrogenase (acetaldehyde, NADP) (r_0173), EC 1.2.1.4
   acetaldehyde + H2O + NADP(+) -> acetate + 2 H+ + NADPH  (cytoplasm)
   Genes: G0VCK2_NAUCC or G0VJM5_NAUCC or G0VFZ0_NAUCC

2. aldehyde dehydrogenase (acetylaldehyde, NAD) (r_0174), EC 1.2.1.5
   acetaldehyde + H2O + NAD -> acetate + 2 H+ + NADH  (mitochondrion)
   Genes: G0VCK2_NAUCC or G0VJM5_NAUCC or G0VFZ0_NAUCC

3. aldehyde dehydrogenase (acetylaldehyde, NADP) (r_0175), EC 1.2.1.5
   acetaldehyde + H2O + NADP(+) -> acetate + 2 H+ + NADPH  (mitochondrion)
   Genes: G0VCK2_NAUCC or G0VJM5_NAUCC or G0VFZ0_NAUCC

4. aldehyde dehydrogenase (indole-3-acetaldehyde, NAD) (r_0176), EC 1.2.1.5
   H2O + indol-3-ylacetaldehyde + NAD -> 2 H+ + indole-3-acetate + NADH  (mitochondrion)
   Genes: G0VCK2_NAUCC or G0VJM5_NAUCC or G0VFZ0_NAUCC

5. aldehyde dehydrogenase (indole-3-acetaldehyde, NADP) (r_0177), EC 1.2.1.4
   H2O + indol-3-ylacetaldehyde + NADP(+) -> 2 H+ + indole-3-acetate + NADPH  (cytoplasm)
   Genes: G0VCK2_NAUCC or G0VJM5_NAUCC or G0VFZ0_NAUCC

6. aldehyde dehydrogenase (indole-3-acetaldehyde, NADP) (r_0178), EC 1.2.1.5
   H2O + indol-3-ylacetaldehyde + NADP(+) -> 2 H+ + indole-3-acetate + NADPH  (mitochondrion)
   Genes: G0VCK2_NAUCC or G0VJM5_NAUCC or G0VFZ0_NAUCC

7. aldehyde dehydrogenase (phenylacetaldehyde, NAD) (r_0185), EC 1.2.1.3
   H2O + NAD + phenylacetaldehyde -> 2 H+ + NADH + phenylacetic acid  (cytoplasm)
   Genes: G0VDN2_NAUCC

8. Aminobutyraldehyde dehydrogenase (r_0201), EC 1.2.1.5
   4-aminobutanal + H2O + NAD -> gamma-aminobutyrate + 2 H+ + NADH  (mitochondrion)
   Genes: G0VCK2_NAUCC or G0VJM5_NAUCC or G0VFZ0_NAUCC

9. poylamine oxidase (r_0936), EC 1.5.3.17
   H2O + N(1)-acetylspermine + oxygen -> 3-aminopropanal + hydrogen peroxide + N(1)-acetylspermidine  (cytoplasm)
   Genes: G0V8N2_NAUCC

10. aldehyde dehydrogenase (3-aminopropanal, NAD) (r_0172), EC 1.2.1.3
   3-aminopropanal + H2O + NAD -> beta-alanine + 2 H+ + NADH  (cytoplasm)
   Genes: G0VGL4_NAUCC or G0VDN2_NAUCC

11. pantothenate synthase (r_0843), EC 6.3.2.1
   (R)-pantoate + ATP + beta-alanine -> (R)-pantothenate + AMP + diphosphate + H+  (cytoplasm)
   Genes: G0VEC0_NAUCC or G0VFK9_NAUCC or G0VHN0_NAUCC or G0V5Z6_NAUCC or G0V6D2_NAUCC

12. polyamine oxidase (r_0929), EC 1.5.3.17
   H2O + N(1)-acetylspermidine + oxygen -> 3-aminopropanal + hydrogen peroxide + N-acetylputrescine  (cytoplasm)
   Genes: G0V8N2_NAUCC

13. spermidine synthase (r_1001), EC 2.5.1.16
   putrescine + S-adenosylmethioninamine -> 5'-S-methyl-5'-thioadenosine + H+ + spermidine  (cytoplasm)
   Genes: G0VJU5_NAUCC

14. spermine synthase (r_1002), EC 2.5.1.22
   S-adenosylmethioninamine + spermidine -> 5'-S-methyl-5'-thioadenosine + H+ + spermine  (cytoplasm)
   Genes: G0VCU1_NAUCC

15. poylamine oxidase (r_0937), EC 1.5.3.17
   H2O + oxygen + spermine -> 3-aminopropanal + hydrogen peroxide + spermidine  (cytoplasm)
   Genes: G0V8N2_NAUCC

16. acetaldehyde dehydrogenase (r_2116), EC 1.2.1.3
   acetaldehyde + H2O + NAD -> acetate + H+ + NADH  (cytoplasm)
   Genes: G0VCK2_NAUCC or G0VGL4_NAUCC or G0VJM5_NAUCC or G0VFZ0_NAUCC or G0VDN2_NAUCC

17. 4-aminobutyrate transaminase (r_0068), EC 2.6.1.19
   2-oxoglutarate + gamma-aminobutyrate -> L-glutamate + succinic semialdehyde  (cytoplasm)
   Genes: G0V5L3_NAUCC

18. glutamate decarboxylase (r_0469), EC 4.1.1.15
   H+ + L-glutamate -> CO2 + gamma-aminobutyrate  (cytoplasm)
   Genes: G0VC50_NAUCC